2-deoxy-D-ribose 1-phosphate degradation in Ramphastos sulfuratus

Class: Carbohydrate degradation. Proteins placed by automatic annotation (unreviewed entries).

Sub-pathway: D-glyceraldehyde 3-phosphate and acetaldehyde from 2-deoxy-alpha-D-ribose 1-phosphate
Step 2 of 2: deoxyribose-phosphate aldolase (EC 4.1.2.4). Genes: Dera (RAMSUL_R12472, A0A852C4D2)
  2-deoxy-D-ribose 5-phosphate = D-glyceraldehyde 3-phosphate + acetaldehyde [RHEA:12821]
